Organism: Sphingomonas hengshuiensis. Proteins placed by automatic annotation (unreviewed entries).

Sub-pathway: L-homocysteine from O-succinyl-L-homoserine
Step 1 of 1. Genes: metZ (TS85_03040, A0A7U4J694)
  O-succinyl-L-homoserine + hydrogen sulfide = L-homocysteine + succinate [RHEA:27826]

Sub-pathway: L-homoserine from L-aspartate
Step 1 of 3: aspartate kinase (EC 2.7.2.4). Genes: TS85_20535 (A0A7U4JBB5)
  L-aspartate + ATP = 4-phospho-L-aspartate + ADP [RHEA:23776]
Step 2 of 3: aspartate-semialdehyde dehydrogenase (EC 1.2.1.11). Genes: asd (TS85_09310, A0A7U4J7Z1)
  L-aspartate 4-semialdehyde + phosphate + NADP(+) = 4-phospho-L-aspartate + NADPH + H(+) [RHEA:24284]

Sub-pathway: O-acetyl-L-homoserine from L-homoserine
Step 1 of 1: homoserine O-acetyltransferase (EC 2.3.1.31). Genes: metX (TS85_19725, A0A7U4JB28)
  L-homoserine + acetyl-CoA = O-acetyl-L-homoserine + CoA [RHEA:13701]

Not placed at a step:
Other members. Genes: TS85_17760 (A0A7U4JAG8)

Pathway: L-methionine biosynthesis via de novo pathway (amino-acid biosynthesis) in Sphingomonas hengshuiensis.
